# Glioma - Myotis davidii (David's myotis)
KEGG pathway myd05214
Organism: Myotis davidii (David's myotis) (Eukaryotes > Animals > Mammals > Chiroptera)
Projected from a reference pathway through KEGG orthologs, so not all of it need apply to this organism.
Class: Human Diseases > Cancer: specific types

Interactions and regulation (reference wiring, genes placed by orthology):
  EGF activates EGFR.
  EGFR activates PLCG1/PLCG2 and SHC1 group (SHC1, SHC2, SHC3, SHC4) by phosphorylation.
  EGFR activates PIK3CA group (PIK3CA, PIK3CB, PIK3CD, PIK3R1, PIK3R3, PIK3R2).
  PLCG1/PLCG2 activates D-myo-Inositol 1,4,5-trisphosphate and Diacylglycerol.
  Diacylglycerol activates PRKCA/PRKCB/PRKCG.
  PRKCA/PRKCB/PRKCG indirectly activates HRAS/KRAS/NRAS.
  HRAS/KRAS/NRAS activates BRAF/RAF1/ARAF and PIK3CA group.
  PIK3CA group activates Phosphatidylinositol-3,4,5-trisphosphate.
  Phosphatidylinositol-3,4,5-trisphosphate activates AKT3/AKT2.
  AKT3/AKT2 activates MTOR by phosphorylation.
  BRAF/RAF1/ARAF activates MAP2K1/MAP2K2 by phosphorylation.
  MAP2K1/MAP2K2 activates MAPK1/MAPK3 by phosphorylation.
  SHC1 group activates GRB2.
  GRB2 activates SOS2/SOS1.
  SOS2/SOS1 activates HRAS/KRAS/NRAS.
  TGFA activates EGFR.
  PDGFA/PDGFB activates PDGFRA/PDGFRB.
  PDGFRA/PDGFRB activates PLCG1/PLCG2 and SHC1 group by phosphorylation.
  PDGFRA/PDGFRB activates PIK3CA group.
  IGF1 activates IGF1R.
  IGF1R activates PLCG1/PLCG2 and SHC1 group by phosphorylation.
  IGF1R activates PIK3CA group.
  Calcium cation activates CALM1 group (CALM1, CALML4, CALM2, CALM3, CALML6, CALML3, CALML5, 102764405 [CALM]) and PRKCA/PRKCB/PRKCG.
  CALM1 group activates CAMK1D group (CAMK1D, CAMK1, CAMK1G, CAMK2A, CAMK2D, CAMK2G, CAMK4).
  CAMK1D group indirectly activates HRAS/KRAS/NRAS.
  MDM2 inhibits TP53.
  TP53 induces expression of CDKN1A.
  CDKN1A inhibits the complex of CCND1 + CDK4/CDK6.
  The complex of CCND1 + CDK4/CDK6 phosphorylates RB1.
  RB1 dissociates from E2F1/E2F2/E2F3.
  PTEN has lost its interaction with Phosphatidylinositol-3,4,5-trisphosphate.
  D-myo-Inositol 1,4,5-trisphosphate activates PLCG1/PLCG2.
  TP53 has lost its interaction with CDKN1A, GADD45B/GADD45A/GADD45G, BAX, BAK1, DDB2 and POLK.
  The complex of CCND1 + CDK4/CDK6 phosphorylates RB1.

Genes:
  PIK3CA (102758951): phosphatidylinositol-4,5-bisphosphate 3-kinase catalytic subunit alpha [K00922; EC 2.7.1.153]
  PIK3CB (102764343): phosphatidylinositol-4,5-bisphosphate 3-kinase catalytic subunit beta [K00922; EC 2.7.1.153]
  PIK3CD (102766356): phosphatidylinositol-4,5-bisphosphate 3-kinase catalytic subunit delta [K00922; EC 2.7.1.153]
  PTEN (102755323): phosphatase and tensin homolog [K01110; EC 3.1.3.16, 3.1.3.48, 3.1.3.67]
  PLCG1 (102756475): phospholipase C gamma 1 [K01116; EC 3.1.4.11]
  CDK4 (102758995): cyclin dependent kinase 4 [K02089; EC 2.7.11.22]
  CDK6 (102760528): cyclin dependent kinase 6 [K02091; EC 2.7.11.22]
  BAX (102761803): BCL2 associated X, apoptosis regulator [K02159]
  CALM1 (102754756): calmodulin 1 [K02183]
  CALML4 (102755062): calmodulin like 4 [K02183]
  CALM2 (102756281): calmodulin 2 [K02183]
  102764405: calmodulin-like [K02183]
  CALM3 (102772033): calmodulin 3 [K02183]
  CALML6 (102772521): calmodulin like 6 [K02183]
  CALML3 (102772812): calmodulin like 3 [K02183]
  CALML5 (102773102): calmodulin like 5 [K02183]
  PIK3R1 (102753036): phosphoinositide-3-kinase regulatory subunit 1 [K02649]
  PIK3R3 (102760468): phosphoinositide-3-kinase regulatory subunit 3 [K02649]
  PIK3R2 (102763670): phosphoinositide-3-kinase regulatory subunit 2 [K02649]
  PRKCA (102765661): protein kinase C alpha [K02677; EC 2.7.11.13]
  HRAS (102762537): HRas proto-oncogene, GTPase [K02833]
  SOS2 (102763262): SOS Ras/Rho guanine nucleotide exchange factor 2 [K03099]
  SOS1 (102768105): SOS Ras/Rac guanine nucleotide exchange factor 1 [K03099]
  POLK (102767828): DNA polymerase kappa [K03511; EC 2.7.7.7]
  EGF (102758044): epidermal growth factor [K04357]
  PDGFA (102762551): platelet derived growth factor subunit A [K04359]
  EGFR (102775204): epidermal growth factor receptor [K04361; EC 2.7.10.1]
  PDGFRA (102761943): platelet derived growth factor receptor alpha [K04363; EC 2.7.10.1]
  GRB2 (102754991): growth factor receptor bound protein 2 [K04364]
  BRAF (102760422): B-Raf proto-oncogene, serine/threonine kinase [K04365; EC 2.7.11.1]
  RAF1 (102772748): Raf-1 proto-oncogene, serine/threonine kinase [K04366; EC 2.7.11.1]
  MAP2K1 (102763997): mitogen-activated protein kinase kinase 1 [K04368; EC 2.7.12.2]
  MAP2K2 (102757282): mitogen-activated protein kinase kinase 2 [K04369; EC 2.7.12.2]
  MAPK1 (102769037): mitogen-activated protein kinase 1 [K04371; EC 2.7.11.24]
  MAPK3 (102775211): mitogen-activated protein kinase 3 [K04371; EC 2.7.11.24]
  GADD45B (102751752): growth arrest and DNA damage inducible beta [K04402]
  GADD45A (102752386): growth arrest and DNA damage inducible alpha [K04402]
  GADD45G (102771581): growth arrest and DNA damage inducible gamma [K04402]
  TP53 (102759012): tumor protein p53 [K04451]
  AKT3 (102772266): AKT serine/threonine kinase 3 [K04456; EC 2.7.11.1]
  AKT2 (102773065): AKT serine/threonine kinase 2 [K04456; EC 2.7.11.1]
  CCND1 (102759793): cyclin D1 [K04503]
  CAMK2A (102764742): calcium/calmodulin dependent protein kinase II alpha [K04515; EC 2.7.11.17]
  CAMK2D (102765684): calcium/calmodulin dependent protein kinase II delta [K04515; EC 2.7.11.17]
  CAMK2G (102773049): calcium/calmodulin dependent protein kinase II gamma [K04515; EC 2.7.11.17]
  IGF1R (102770795): insulin like growth factor 1 receptor [K05087; EC 2.7.10.1]
  PDGFRB (102764172): platelet derived growth factor receptor beta [K05089; EC 2.7.10.1]
  IGF1 (102752580): insulin like growth factor 1 [K05459]
  PLCG2 (102773476): phospholipase C gamma 2 [K05859; EC 3.1.4.11]
  CAMK4 (102761359): calcium/calmodulin dependent protein kinase IV [K05869; EC 2.7.11.17]
  SHC1 (102755241): SHC adaptor protein 1 [K06279]
  RB1 (102766251): RB transcriptional corepressor 1 [K06618]
  E2F3 (102768307): E2F transcription factor 3 [K06620]
  CDKN1A (102773038): cyclin dependent kinase inhibitor 1A [K06625]
  MDM2 (102771162): MDM2 proto-oncogene [K06643; EC 2.3.2.27]
  MTOR (102766933): mechanistic target of rapamycin [K07203; EC 2.7.11.1]
  KRAS (102762284): KRAS proto-oncogene, GTPase [K07827]
  NRAS (102761492): neuroblastoma RAS viral oncogene homolog [K07828]
  TGFA (102768972): transforming growth factor alpha [K08774]
  CAMK1D (102756176): calcium/calmodulin dependent protein kinase ID [K08794; EC 2.7.11.17]
  CAMK1 (102760326): calcium/calmodulin dependent protein kinase I [K08794; EC 2.7.11.17]
  CAMK1G (102773078): calcium/calmodulin dependent protein kinase IG [K08794; EC 2.7.11.17]
  ARAF (102755690): A-Raf proto-oncogene, serine/threonine kinase [K08845; EC 2.7.11.1]
  E2F2 (102755439): E2F transcription factor 2 [K09389]
  DDB2 (102756511): damage specific DNA binding protein 2 [K10140]
  BAK1 (102764949): BCL2 antagonist/killer 1 [K14021]
  PDGFB (102752730): platelet derived growth factor subunit B [K17386]
  SHC2 (102752087): SHC adaptor protein 2 [K17447]
  SHC3 (102772432): SHC adaptor protein 3 [K17448]
  SHC4 (102762219): SHC adaptor protein 4 [K17449]
  E2F1 (102759026): E2F transcription factor 1 [K17454]
  PRKCB (102757004): protein kinase C beta [K19662; EC 2.7.11.13]
  PRKCG (102756030): protein kinase C gamma [K19663; EC 2.7.11.13]
